Thiamine metabolism in Clostridium amazonitimonense MGYG HGUT 01477
Subsystem of AGORA2 Clostridium amazonitimonense MGYG HGUT 01477, a genome-scale metabolic model of Clostridium amazonitimonense MGYG HGUT 01477, version 2.01. It holds 6 reactions and 11 genes.

1. hydroxyethylthiazole kinase (HETZK), EC 2.7.1.50
   4-Methyl-5-(2-hydroxyethyl)-thiazole + ATP → 4-Methyl-5-(2-phosphoethyl)-thiazole + ADP + H+  (cytosol)
   Genes: TV46_RS10805 or TV46_RS12775 or TV46_RS12780

2. thiamine-phosphate diphosphorylase (TMPPP), EC 2.5.1.3
   2-Methyl-4-amino-5-hydroxymethylpyrimidine diphosphate + 4-Methyl-5-(2-phosphoethyl)-thiazole + H+ → Diphosphate + Thiamin monophosphate  (cytosol)
   Genes: TV46_RS02330

3. hydroxymethylpyrimidine kinase (ATP) (HMPK1), EC 2.7.1.49
   4-Amino-5-hydroxymethyl-2-methylpyrimidine + ATP → 4-Amino-2-methyl-5-phosphomethylpyrimidine + ADP + H+  (cytosol)
   Genes: TV46_RS04580 or TV46_RS10810

4. phosphomethylpyrimidine kinase (PMPK), EC 2.7.4.7
   4-Amino-2-methyl-5-phosphomethylpyrimidine + ATP → 2-Methyl-4-amino-5-hydroxymethylpyrimidine diphosphate + ADP  (cytosol)
   Genes: TV46_RS04580 or TV46_RS10810

5. thiazole phosphate synthesis (THZPSN)
   ATP + L-cysteine + 1-deoxy-D-xylulose 5-phosphate + L-tyrosine → 4-Hydroxy-benzyl alcohol + 4-Methyl-5-(2-phosphoethyl)-thiazole + L-alanine + AMP + CO2 + H2O + H+ + Diphosphate  (cytosol)
   Genes: unknown genes and (TV46_RS02175 or TV46_RS02320 or TV46_RS08210 or TV46_RS15500) and unknown gene

6. Thiamin Pyrophosphokinase (Ec 2.7.6.2) (TMDPK)
   ATP + Thiamin → AMP + H+ + Thiamine diphosphate  (cytosol)
   Genes: TV46_RS07820

Genes: TV46_RS10805, TV46_RS12775, TV46_RS12780, TV46_RS04580, TV46_RS10810, TV46_RS02175, TV46_RS02320, TV46_RS08210, TV46_RS15500, TV46_RS07820, TV46_RS02330